Protein homeostasis > ubiquitin-proteasome system > ubiquitin-fold protein conjugation > RUB/NEDD8 conjugation (neddylation) > RUB activating E1 heterodimer > small component AXR1/AXL
Schrenkiella parvula, MapMan bin assignment (PLAZA 5.0)

Identifier: 19.2.2.3.2.2
Parent bin: Protein homeostasis > ubiquitin-proteasome system > ubiquitin-fold protein conjugation > RUB/NEDD8 conjugation (neddylation) > RUB activating E1 heterodimer

Genes assigned to this bin (3):
- Sp1g04030
- Sp4g14780
- SpUn0024_0110
